Pathway: Folate transport and metabolism - Corynebacterium hindlerae
KEGG pathway chin04981
Organism: Corynebacterium hindlerae (Prokaryotes > Bacteria > Actinomycetota > Corynebacterium)
The steps and any description are KEGG's general ones. This genome's genes are matched to them by orthology.
Class: Organismal Systems > Digestive system

## Genes
J5O04_05475: 5-formyltetrahydrofolate cyclo-ligase [K01934; EC 6.3.3.2]
J5O04_05225: dihydrofolate reductase [K00287; EC 1.5.1.3]
J5O04_05890: serine hydroxymethyltransferase [K00600; EC 2.1.2.1]
J5O04_05230: thymidylate synthase [K00560; EC 2.1.1.45]
metH (J5O04_08150): methionine synthase [K00548; EC 2.1.1.13]
